UDP-alpha-D-glucuronate biosynthesis in Butyricimonas faecalis

Class: Nucleotide-sugar biosynthesis. Proteins placed by automatic annotation (unreviewed entries).

Sub-pathway: UDP-alpha-D-glucuronate from UDP-alpha-D-glucose
Step 1 of 1: UDP-glucose 6-dehydrogenase (EC 1.1.1.22). Genes: D8S85_13710 (A0A3Q9IPY1), D8S85_19770 (A0A3S9VYI7)
  UDP-alpha-D-glucose + 2 NAD(+) + H2O = UDP-alpha-D-glucuronate + 2 NADH + 3 H(+) [RHEA:23596]
